Organism: Corynebacterium epidermidicanis. Proteins placed by automatic annotation (unreviewed entries).

Sub-pathway: L-leucine from 3-methyl-2-oxobutanoate
Step 1 of 4: 2-isopropylmalate synthase (EC 2.3.3.13). Genes: leuA (CEPID_01240, A0A0G3GNL9)
  3-methyl-2-oxobutanoate + acetyl-CoA + H2O = (2S)-2-isopropylmalate + CoA + H(+) [RHEA:21524]
Step 2 of 4: 3-isopropylmalate dehydratase (EC 4.2.1.33). Genes: leuD (CEPID_05550, A0A0G3GP19), leuC (CEPID_05545, A0A0G3GQX6)
  (2R,3S)-3-isopropylmalate = (2S)-2-isopropylmalate [RHEA:32287]
Step 3 of 4: 3-isopropylmalate dehydrogenase (EC 1.1.1.85). Genes: leuB (CEPID_05445, A0A0G3GTS7)
  (2R,3S)-3-isopropylmalate + NAD(+) = 4-methyl-2-oxopentanoate + CO2 + NADH [RHEA:32271]
Step 4 of 4: branched-chain-amino-acid transaminase (EC 2.6.1.42). Genes: ilvE (CEPID_08545, A0A0G3GQZ5)
  L-isoleucine + 2-oxoglutarate = (S)-3-methyl-2-oxopentanoate + L-glutamate [RHEA:24801]
  L-leucine + 2-oxoglutarate = 4-methyl-2-oxopentanoate + L-glutamate [RHEA:18321]
  L-valine + 2-oxoglutarate = 3-methyl-2-oxobutanoate + L-glutamate [RHEA:24813]

Pathway: L-leucine biosynthesis (amino-acid biosynthesis) in Corynebacterium epidermidicanis.
